Organism: Candidatus Viridilinea mediisalina. Proteins placed by automatic annotation (unreviewed entries).

Sub-pathway: XMP from IMP
Step 1 of 1: IMP dehydrogenase (EC 1.1.1.205). Genes: guaB (CJ255_03705, A0A2A6RNA7)
  IMP + NAD(+) + H2O = XMP + NADH + H(+) [RHEA:11708]

Pathway: XMP biosynthesis via de novo pathway (purine metabolism) in Candidatus Viridilinea mediisalina.
